# beta-Alanine metabolism - Archangium violaceum
KEGG pathway avm00410
Organism: Archangium violaceum (Prokaryotes > Bacteria > Myxococcota > Archangium)
The steps and any description are KEGG's general ones. This genome's genes are matched to them by orthology.
Class: Metabolism > Metabolism of other amino acids

[Reactions]
Propanoyl-CoA <=> Propenoyl-CoA. Electron-transferring flavoprotein + Propanoyl-CoA <=> Reduced electron-transferring flavoprotein + Propenoyl-CoA (R04432, EC 1.3.8.1). Catalysed by butyryl-CoA dehydrogenase: JQX13_41705, JQX13_41715.
Propanoyl-CoA <=> Propenoyl-CoA. Propanoyl-CoA + Oxygen <=> Propenoyl-CoA + Hydrogen peroxide (R12356, EC 1.3.3.6). Catalysed by acyl-CoA oxidase: JQX13_30445.
Propenoyl-CoA <=> 3-Hydroxypropionyl-CoA. 3-Hydroxypropionyl-CoA <=> Propenoyl-CoA + H2O (R03045, EC 4.2.1.17). Catalysed by 3-hydroxyacyl-CoA dehydrogenase / enoyl-CoA hydratase / 3-hydroxybutyryl-CoA epimerase: JQX13_05190, fadJ (JQX13_51170).
3-Oxopropanoate => Acetyl-CoA. 3-Oxopropanoate + CoA + NAD+ <=> Acetyl-CoA + CO2 + NADH + H+ (R00705, EC 1.2.1.18, 1.2.1.27). Catalysed by malonate-semialdehyde dehydrogenase (acetylating) / methylmalonate-semialdehyde dehydrogenase: mmsA (JQX13_18780).
3-Oxopropanoate => Acetyl-CoA. 3-Oxopropanoate + CoA + NADP+ <=> Acetyl-CoA + CO2 + NADPH + H+ (R00706, EC 1.2.1.18). Catalysed by malonate-semialdehyde dehydrogenase (acetylating) / methylmalonate-semialdehyde dehydrogenase: mmsA.
beta-Alanine => Pantothenate. ATP + (R)-Pantoate + beta-Alanine <=> AMP + Diphosphate + Pantothenate (R02473, EC 6.3.2.1). Catalysed by pantoate--beta-alanine ligase: JQX13_28680.
L-Aspartate => beta-Alanine. L-Aspartate <=> beta-Alanine + CO2 (R00489, EC 4.1.1.11). Catalysed by aspartate 1-decarboxylase: JQX13_08590.
3-Aminopropanal => beta-Alanine. 3-Aminopropanal + NAD+ + H2O <=> beta-Alanine + NADH + H+ (R00904, EC 1.2.1.3). Catalysed by aldehyde dehydrogenase (NAD+): JQX13_05185, JQX13_20020.
4-Aminobutyraldehyde => 4-Aminobutanoate. 4-Aminobutyraldehyde + NAD+ + H2O <=> 4-Aminobutanoate + NADH + H+ (R02549, EC 1.2.1.3). Catalysed by aldehyde dehydrogenase (NAD+): JQX13_05185, JQX13_20020.
